Heme O biosynthesis in Viridibacillus arenosi FSL R5-213

Class: Porphyrin-containing compound metabolism. Proteins placed by automatic annotation (unreviewed entries).

Sub-pathway: heme O from protoheme
Step 1 of 1: heme o synthase (EC 2.5.1.141). Genes: ctaB (C176_09867, W4EYP3), ctaB (C176_11159, W4EZJ6)
  heme b + (2E,6E)-farnesyl diphosphate + H2O = Fe(II)-heme o + diphosphate [RHEA:28070]
